MapMan bin: Cell cycle organisation > germline development > gamete fusion
Species: Carpinus fangiana
Database: MapMan bin assignment (PLAZA 5.0)
Identifier: 13.7.2
Parent bin: Cell cycle organisation > germline development
Child terms with annotated genes: Cell cycle organisation > germline development > gamete fusion > gamete fusion factor (DMP8-9) (1); Cell cycle organisation > germline development > gamete fusion > gamete adhesion factor (GEX2) (1); Cell cycle organisation > germline development > gamete fusion > gamete interaction factor (EC1) (5)

Cell cycle organisation > germline development > gamete fusion > gamete fusion factor (DMP8-9) (1):
- Cfa008973

Cell cycle organisation > germline development > gamete fusion > gamete adhesion factor (GEX2) (1):
- Cfa015421

Cell cycle organisation > germline development > gamete fusion > gamete interaction factor (EC1) (5):
Cfa002801, Cfa002802, Cfa002803, Cfa002804, Cfa018309
